Threonine and Lysine Metabolism in Dinoroseobacter shibae DFL 12 DSM 16493
Subsystem of EMBL GEMs Dinoroseobacter shibae DFL 12 DSM 16493, a genome-scale metabolic model of Dinoroseobacter shibae DFL 12 DSM 16493. It holds 13 reactions and 16 genes.
The model file names no subsystems; reactions are grouped by the subsystem or pathway that their identifiers have in BiGG, VMH, KEGG or MetaCyc, so a group may be only a fragment of its pathway.

1. Aspartate kinase, EC 2.7.2.4
   L-Aspartate + ATP <-> 4-Phospho-L-aspartate + ADP  (cytosol)
   Genes: WP_012178731.1

2. Aspartate-semialdehyde dehydrogenase, EC 1.2.1.11
   L-Aspartate 4-semialdehyde + NADP+ + Phosphate <-> 4-Phospho-L-aspartate + H+ + NADPH  (cytosol)
   Genes: WP_012179900.1

3. L-allo-threonine dehydrogenase, EC 1.1.1.381
   L-Allo-threonine + NADP+ <-> L-2-Amino-3-oxobutanoate + H+ + NADPH  (cytosol)
   Genes: WP_012179510.1

4. Homoserine dehydrogenase (NADPH), EC 1.1.1.3
   L-Homoserine + NADP+ <-> L-Aspartate 4-semialdehyde + H+ + NADPH  (cytosol)
   Genes: WP_012178940.1

5. Dihydrodipicolinate synthase
   L-Aspartate 4-semialdehyde + Pyruvate -> 2,3-Dihydrodipicolinate + H+ + 2 H2O  (cytosol)
   Genes: WP_012176831.1 or WP_012179111.1

6. Dihydrodipicolinate reductase (NADPH), EC 1.3.1.26
   2,3-Dihydrodipicolinate + H+ + NADPH -> NADP+ + 2,3,4,5-Tetrahydrodipicolinate  (cytosol)
   Genes: WP_012179701.1

7. Tetrahydrodipicolinate succinylase, EC 2.3.1.117
   H2O + Succinyl-CoA + 2,3,4,5-Tetrahydrodipicolinate -> CoA + N-Succinyl-2-L-amino-6-oxoheptanedioate  (cytosol)
   Genes: WP_012176689.1 or WP_012187423.1

8. Succinyldiaminopimelate transaminase, EC 2.6.1.17
   2-Oxoglutarate + N-Succinyl-LL-2,6-diaminoheptanedioate <-> L-Glutamate + N-Succinyl-2-L-amino-6-oxoheptanedioate  (cytosol)
   Genes: WP_012176742.1 or WP_012177475.1

9. Homoserine kinase, EC 2.7.1.39
   ATP + L-Homoserine -> ADP + H+ + O-Phospho-L-homoserine  (cytosol)

10. Threonine synthase, EC 4.2.3.1
   H2O + O-Phospho-L-homoserine -> Phosphate + L-Threonine  (cytosol)
   Genes: WP_012177818.1

11. Succinyl-diaminopimelate desuccinylase, EC 3.5.1.18
   H2O + N-Succinyl-LL-2,6-diaminoheptanedioate -> LL-2,6-Diaminoheptanedioate + Succinate  (cytosol)
   Genes: WP_012176694.1 or WP_012179681.1

12. Diaminopimelate epimerase, EC 5.1.1.7
   LL-2,6-Diaminoheptanedioate <-> Meso-2,6-Diaminoheptanedioate  (cytosol)
   Genes: WP_012179888.1

13. Diaminopimelate decarboxylase, EC 4.1.1.20
   Meso-2,6-Diaminoheptanedioate + H+ -> CO2 + L-Lysine  (cytosol)
   Genes: WP_012179720.1

Genes: WP_012179900.1, WP_012178731.1, WP_012179510.1, WP_012179720.1, WP_012179888.1, WP_012179701.1, WP_012176831.1, WP_012179111.1, WP_012178940.1, WP_012176694.1, WP_012179681.1, WP_012176742.1, WP_012177475.1, WP_012176689.1, WP_012187423.1, WP_012177818.1